Organism: Digitaria exilis
Source: MapMan bin assignment (PLAZA 5.0)

Uridylate kinase (8):
Dexi4A01G0000590, Dexi4B01G0000690, Dexi1B01G0027950, Dexi1A01G0027540, Dexi6B01G0015560, Dexi6A01G0010510, Dexi7B01G0000410, Dexi6A01G0015750

Plastidial UMP kinase (2):
Dexi4A01G0003060, Dexi4B01G0003280

MapMan bin: Nucleotide metabolism > pyrimidines > phosphotransfers
Identifier: 6.2.3
Parent bin: Nucleotide metabolism > pyrimidines
Child terms with annotated genes: Nucleotide metabolism > pyrimidines > phosphotransfers > uridylate kinase (8); Nucleotide metabolism > pyrimidines > phosphotransfers > plastidial UMP kinase (PUMPKIN) (2)
